Organism: Bilifractor porci. Proteins placed by automatic annotation (unreviewed entries).

Member: D-alanine--D-alanine ligase (EC 6.3.2.4). Genes: ddl (FYJ60_02325, A0A7X2P7D8)
  2 D-alanine + ATP = D-alanyl-D-alanine + ADP + phosphate + H(+) [RHEA:11224]
Member: UDP-N-acetylmuramate dehydrogenase (EC 1.3.1.98). Genes: murB (FYJ60_05170, A0A7X2TPE2)
  UDP-N-acetyl-alpha-D-muramate + NADP(+) = UDP-N-acetyl-3-O-(1-carboxyvinyl)-alpha-D-glucosamine + NADPH + H(+) [RHEA:12248]
Member: glutamate racemase (EC 5.1.1.3). Genes: murI (FYJ60_02595, A0A7X2P6Q1)
  L-glutamate = D-glutamate [RHEA:12813]
Member: UDP-N-acetylmuramoyl-L-alanine--D-glutamate ligase (EC 6.3.2.9). Genes: murD (FYJ60_06850, A0A7X2TN83)
  UDP-N-acetyl-alpha-D-muramoyl-L-alanine + D-glutamate + ATP = UDP-N-acetyl-alpha-D-muramoyl-L-alanyl-D-glutamate + ADP + phosphate + H(+) [RHEA:16429]
Member: UDP-N-acetylglucosamine 1-carboxyvinyltransferase (EC 2.5.1.7). Genes: murA (FYJ60_02890, A0A7X2TMK8)
  phosphoenolpyruvate + UDP-N-acetyl-alpha-D-glucosamine = UDP-N-acetyl-3-O-(1-carboxyvinyl)-alpha-D-glucosamine + phosphate [RHEA:18681]
Member: UDP-N-acetylmuramate--L-alanine ligase (EC 6.3.2.8). Genes: murC (FYJ60_10070, A0A7X2PAC9)
  UDP-N-acetyl-alpha-D-muramate + L-alanine + ATP = UDP-N-acetyl-alpha-D-muramoyl-L-alanine + ADP + phosphate + H(+) [RHEA:23372]
Member: UDP-N-acetylmuramoyl-L-alanyl-D-glutamate--2,6-diaminopimelate ligase (EC 6.3.2.13). Genes: murE (FYJ60_07490, A0A7X2P8F5)
  UDP-N-acetyl-alpha-D-muramoyl-L-alanyl-D-glutamate + meso-2,6-diaminopimelate + ATP = UDP-N-acetyl-alpha-D-muramoyl-L-alanyl-gamma-D-glutamyl-meso-2,6-diaminopimelate + ADP + phosphate + H(+) [RHEA:23676]
Member: peptidoglycan glycosyltransferase (EC 2.4.99.28). Genes: FYJ60_05875 (A0A7X2P813)
  [GlcNAc-(1->4)-Mur2Ac(oyl-L-Ala-gamma-D-Glu-L-Lys-D-Ala-D-Ala)](n)-di-trans,octa-cis-undecaprenyl diphosphate + beta-D-GlcNAc-(1->4)-Mur2Ac(oyl-L-Ala-gamma-D-Glu-L-Lys-D-Ala-D-Ala)-di-trans,octa-cis-undecaprenyl diphosphate = [GlcNAc-(1->4)-Mur2Ac(oyl-L-Ala-gamma-D-Glu-L-Lys-D-Ala-D-Ala)](n+1)-di-trans,octa-cis-undecaprenyl diphosphate + di-trans,octa-cis-undecaprenyl diphosphate + H(+) [RHEA:23708]
Member: UDP-N-acetylmuramoyl-tripeptide--D-alanyl-D-alanine ligase (EC 6.3.2.10). Genes: murF (FYJ60_02320, A0A7X2P6W5)
  D-alanyl-D-alanine + UDP-N-acetyl-alpha-D-muramoyl-L-alanyl-gamma-D-glutamyl-meso-2,6-diaminopimelate + ATP = UDP-N-acetyl-alpha-D-muramoyl-L-alanyl-gamma-D-glutamyl-meso-2,6-diaminopimeloyl-D-alanyl-D-alanine + ADP + phosphate + H(+) [RHEA:28374]
Member: phospho-N-acetylmuramoyl-pentapeptide-transferase (EC 2.7.8.13). Genes: mraY (FYJ60_06855, A0A7X2TNX7)
  UDP-N-acetyl-alpha-D-muramoyl-L-alanyl-gamma-D-glutamyl-meso-2,6-diaminopimeloyl-D-alanyl-D-alanine + di-trans,octa-cis-undecaprenyl phosphate = di-trans,octa-cis-undecaprenyl diphospho-N-acetyl-alpha-D-muramoyl-L-alanyl-D-glutamyl-meso-2,6-diaminopimeloyl-D-alanyl-D-alanine + UMP [RHEA:28386]
Member: undecaprenyldiphospho-muramoylpentapeptide beta-N-acetylglucosaminyltransferase (EC 2.4.1.227). Genes: murG (FYJ60_04930, A0A7X2TMW4)
  di-trans,octa-cis-undecaprenyl diphospho-N-acetyl-alpha-D-muramoyl-L-alanyl-D-glutamyl-meso-2,6-diaminopimeloyl-D-alanyl-D-alanine + UDP-N-acetyl-alpha-D-glucosamine = di-trans,octa-cis-undecaprenyl diphospho-[N-acetyl-alpha-D-glucosaminyl-(1->4)]-N-acetyl-alpha-D-muramoyl-L-alanyl-D-glutamyl-meso-2,6-diaminopimeloyl-D-alanyl-D-alanine + UDP + H(+) [RHEA:31227]
Member: lipid II isoglutaminyl synthase (glutamine-hydrolyzing) (EC 6.3.5.13); glutaminase (EC 3.5.1.2). Genes: gatD (FYJ60_06885, A0A7X2P8C4)
  beta-D-GlcNAc-(1->4)-Mur2Ac(oyl-L-Ala-gamma-D-Glu-L-Lys-D-Ala-D-Ala)-di-trans,octa-cis-undecaprenyl diphosphate + L-glutamine + ATP + H2O = beta-D-GlcNAc-(1->4)-Mur2Ac(oyl-L-Ala-D-isoglutaminyl-L-Lys-D-Ala-D-Ala)-di-trans,octa-cis-undecaprenyl diphosphate + L-glutamate + ADP + phosphate + H(+) [RHEA:57928]
  L-glutamine + H2O = L-glutamate + NH4(+) [RHEA:15889]
Member: lipid II isoglutaminyl synthase (glutamine-hydrolyzing) (EC 6.3.5.13). Genes: murT (FYJ60_06890, A0A7X2P870)
  beta-D-GlcNAc-(1->4)-Mur2Ac(oyl-L-Ala-gamma-D-Glu-L-Lys-D-Ala-D-Ala)-di-trans,octa-cis-undecaprenyl diphosphate + L-glutamine + ATP + H2O = beta-D-GlcNAc-(1->4)-Mur2Ac(oyl-L-Ala-D-isoglutaminyl-L-Lys-D-Ala-D-Ala)-di-trans,octa-cis-undecaprenyl diphosphate + L-glutamate + ADP + phosphate + H(+) [RHEA:57928]
  beta-D-GlcNAc-(1->4)-Mur2Ac(oyl-L-Ala-gamma-D-Glu-L-Lys-D-Ala-D-Ala)-di-trans,octa-cis-undecaprenyl diphosphate + ATP = beta-D-GlcNAc-(1->4)-Mur2Ac(oyl-L-Ala-gamma-D-O-P-Glu-L-Lys-D-Ala-D-Ala)-di-trans,octa-cis-undecaprenyl diphosphate + ADP [RHEA:59488]
  beta-D-GlcNAc-(1->4)-Mur2Ac(oyl-L-Ala-gamma-D-O-P-Glu-L-Lys-D-Ala-D-Ala)-di-trans,octa-cis-undecaprenyl diphosphate + NH4(+) = beta-D-GlcNAc-(1->4)-Mur2Ac(oyl-L-Ala-D-isoglutaminyl-L-Lys-D-Ala-D-Ala)-di-trans,octa-cis-undecaprenyl diphosphate + phosphate + H(+) [RHEA:57932]
Other members. Genes: FYJ60_01915 (A0A7X2P6E4), FYJ60_04760 (A0A7X2P7R2), FYJ60_02330 (A0A7X2TMH6), FYJ60_09130 (A0A7X2TNP3)

Pathway: peptidoglycan biosynthesis (cell wall biogenesis) in Bilifractor porci.
